Organism: Legionella donaldsonii. Proteins placed by automatic annotation (unreviewed entries).

Sub-pathway: pyridoxal 5'-phosphate from pyridoxine 5'-phosphate
Step 1 of 1: pyridoxal 5'-phosphate synthase (EC 1.4.3.5). Genes: pdxH_3 (NCTC13292_02710, A0A378JA58)
  pyridoxine 5'-phosphate + O2 = pyridoxal 5'-phosphate + H2O2 [RHEA:15149]
  pyridoxamine 5'-phosphate + O2 + H2O = pyridoxal 5'-phosphate + H2O2 + NH4(+) [RHEA:15817]

Pathway: pyridoxal 5'-phosphate salvage (cofactor metabolism) in Legionella donaldsonii.
